LOC107787383 targets (part 1 of 2)
Nicotiana tabacum, PlantRegMap

Genes with the motif in their promoter (3067):
LOC107774851, LOC107804979, LOC107828641, LOC107764091, LOC107782328, LOC107773072, TRNAI-AAU, LOC107803667, LOC107822609, LOC107776757, LOC107760368, LOC107773770, LOC107789911, LOC107806100, LOC107770499, LOC107816709, LOC107782263, LOC107781014, LOC107764995, LOC107831778, LOC107796183, LOC107786983, LOC107802214, LOC107762875, LOC107806153,
LOC107764879, LOC107794399, LOC107825051, LOC107789540, LOC107826026, LOC107779920, LOC107776331, LOC107762482, LOC107808586, LOC107793578, LOC107801199, LOC107809482, LOC107794268, LOC107784026, LOC107818214, LOC107781498, orf161, LOC107796298, LOC107776950, LOC107793417, LOC107818310, LOC107819568, LOC107812214, LOC107830761, LOC107782152,
LOC107817156, LOC107766260, LOC107821161, LOC107832635, LOC107827386, LOC107774888, LOC107786704, LOC107813920, LOC107791521, LOC107812060, LOC107823808, LOC107802564, LOC107829383, LOC107785913, LOC107776247, LOC107820237, LOC107761878, LOC107825359, LOC107798294, LOC107790964, LOC107814530, LOC107822977, LOC107817816, LOC107770704, LOC107787327,
LOC107800276, LOC107796816, trnC(gca), LOC107771338, LOC107828626, TRNAL-UAG, LOC107765175, LOC107764494, LOC107788033, LOC107797247, LOC107809179, LOC107789901, LOC107766353, LOC107794042, LOC107784078, LOC107791768, LOC107829364, LOC107772905, LOC107800443, LOC107799995, LOC107792111, LOC107766937, LOC107799357, LOC107821712, LOC107789797,
LOC107768973, LOC107791721, LOC107791704, LOC107771059, LOC107793346, LOC107797578, LOC107830694, LOC107793513, LOC107804186, LOC107783309, LOC107788955, LOC107775570, LOC107793682, LOC107816600, LOC107813944, LOC107765974, LOC107793813, LOC107781317, LOC107809969, LOC107775371, LOC107765638, LOC107799693, LOC107772530, LOC107792765, LOC107795981,
LOC107777420, LOC107798618, LOC107768547, LOC107775149, LOC107829954, LOC107772045, LOC107813643, LOC107761692, LOC107815044, LOC107771656, LOC107785635, LOC107781561, LOC107822804, LOC107787249, LOC107794327, LOC107775895, LOC107825376, LOC107811766, LOC107830678, LOC107765174, LOC107762722, LOC107778880, LOC107773563, LOC107818450, LOC107790031,
LOC107794574, LOC107765023, LOC107796408, LOC107786298, LOC107810225, LOC107796528, LOC107812568, LOC107830652, LOC107802024, LOC107787360, LOC107769973, LOC107814121, LOC107805798, LOC107812178, LOC107779294, LOC107820550, LOC107831569, LOC107762433, LOC107787840, LOC107830248, LOC107829205, LOC107828845, LOC107813452, LOC107768978, LOC107807052,
LOC107772556, LOC107767187, LOC107825983, LOC107769040, LOC107796599, LOC107776640, LOC107823946, LOC107810736, LOC107791747, LOC107797488, LOC107779310, LOC107799784, LOC107815157, LOC107814149, LOC107767588, LOC107817545, LOC107821504, LOC107785191, LOC107822205, orf125f, LOC107805621, LOC107826432, LOC107823389, LOC107762520, LOC107760994,
LOC107817405, LOC107816928, LOC107825650, LOC107766657, LOC107796939, LOC107804708, LOC107824273, LOC107791673, LOC107760209, LOC107801189, LOC107811967, LOC107786401, LOC107804960, LOC107787868, LOC107783440, LOC107774375, LOC107771223, LOC107829287, LOC107788261, LOC107777760, LOC107802776, LOC107822446, LOC107793625, LOC107828287, LOC107779745,
LOC107814089, LOC107825273, LOC107797290, LOC107796657, LOC107780556, LOC107796314, LOC107792048, LOC107813300, LOC107772239, LOC107832133, LOC107813139, LOC107796430, LOC107828006, LOC107787863, LOC107798330, LOC107818180, LOC107809070, LOC107775951, LOC107803254, LOC107783423, LOC107779696, LOC107803507, LOC107817796, LOC107804985, LOC107826319,
LOC107773037, LOC107832216, LOC107799581, LOC107778575, orf123, LOC107817063, LOC107791074, LOC107788882, LOC107759712, LOC107799879, LOC107792266, LOC107779660, LOC107813121, LOC107816260, LOC107761397, LOC107764625, LOC107830122, LOC107760434, LOC107812555, LOC107771002, LOC107769220, LOC107770113, LOC107771214, LOC107800523, TRNAK-UUU,
LOC107764090, LOC107786685, LOC107824236, LOC107791208, LOC107776750, LOC107776628, LOC107814644, LOC107768158, LOC107759208, LOC107771032, LOC107786359, LOC107798625, LOC107813837, LOC107784577, LOC107827169, LOC107811516, LOC107825118, LOC107784832, LOC107821102, LOC107822857, LOC107819068, LOC107814923, LOC107802684, LOC107796366, LOC107786647,
orf138c, LOC107807759, LOC107786830, LOC107801282, LOC107812982, LOC107802500, LOC107789253, LOC107803199, LOC107761897, LOC107806390, LOC107789086, LOC107820213, LOC107763322, LOC107816611, LOC107821336, LOC107796618, LOC107805716, LOC107759005, LOC107759662, LOC107781787, LOC107785276, LOC107774743, LOC107795560, LOC107825994, LOC107771476,
LOC107774769, LOC107806132, LOC107777261, LOC107773132, LOC107774361, LOC107759598, LOC107831716, LOC107803540, LOC107794551, LOC107810989, LOC107822247, LOC107799392, LOC107782508, LOC107822313, LOC107832729, LOC107799742, LOC107760637, LOC107769136, LOC107788199, LOC107808418, LOC107819845, LOC107807373, LOC107792725, LOC107777583, LOC107764896,
LOC107821372, trnK(uuu), LOC107813343, LOC107761468, LOC107759358, LOC107788254, LOC107791654, LOC107825148, LOC107785293, LOC107792388, LOC107799459, LOC107822105, LOC107805770, LOC107768776, LOC107761170, LOC107784069, LOC107781642, LOC107810190, LOC107778135, LOC107786674, LOC107824841, LOC107761588, LOC107792407, LOC107764553, LOC107825164,
LOC107822373, LOC107785890, LOC107784703, LOC107768378, LOC107817596, LOC107790192, LOC107782463, LOC107778354, LOC107780974, LOC107805416, LOC107805584, LOC107786684, LOC107797323, LOC107771913, LOC107765692, LOC107813151, LOC107822426, LOC107827842, LOC107770548, LOC107785541, LOC107820961, LOC107760999, LOC107817431, LOC107801947, LOC107793566,
LOC107827529, LOC107792387, LOC107762037, LOC107830285, LOC107767372, LOC107805028, LOC107783839, LOC107786668, LOC107815665, LOC107800140, LOC107780744, LOC107786492, LOC107792603, LOC107819029, LOC107789182, LOC107803001, LOC107782714, LOC107763119, LOC107791783, LOC107787204, LOC107802695, LOC107782256, LOC107812283, LOC107830309, LOC107767689,
LOC107785797, LOC107824257, LOC107814480, LOC107812821, LOC107783054, LOC107791680, LOC107814415, LOC107775114, LOC107830222, LOC107773949, LOC107790283, LOC107820942, LOC107766963, LOC107797141, LOC107791602, LOC107783471, LOC107784553, LOC107766405, LOC107790068, LOC107775035, TRNAE-UUC, LOC107826698, LOC107798386, LOC107773066, LOC107803686,
LOC107767625, LOC107763228, LOC107781393, LOC107824927, LOC107803915, LOC107782184, LOC107819841, LOC107766434, LOC107819158, LOC107830316, LOC107809599, LOC107789024, LOC107781829, LOC107776664, LOC107794391, LOC107814100, LOC107764588, LOC107792611, LOC107817685, TRNAG-UCC, LOC107777924, LOC107793300, LOC107804220, LOC107801793, LOC107760767,
LOC107791045, LOC107773619, LOC107775208, LOC107781418, LOC107789045, LOC107759914, LOC107799071, LOC107807219, LOC107770172, LOC107826832, LOC107782945, LOC107796829, LOC107792353, LOC107784970, LOC107820574, LOC107791525, TRNAI-UAU, LOC107811555, LOC107768539, LOC107813241, LOC107783104, LOC107803544, LOC107782612, LOC107774972, LOC107814489,
LOC107776076, LOC107807170, LOC107773566, LOC107781960, LOC107763534, LOC107768203, LOC107796110, LOC107816567, LOC107827985, LOC107809294, LOC107789858, LOC107826918, LOC107815093, LOC107830400, LOC107768531, LOC107771105, LOC107798500, LOC107823645, LOC107814054, LOC107766277, LOC107814488, LOC107815184, LOC107829826, LOC107811387, LOC107831836,
LOC107759441, LOC107764579, LOC107815825, LOC107788897, LOC107786353, LOC107813791, LOC107768409, LOC107784607, LOC107783120, LOC107785209, LOC107812328, LOC107825232, LOC107788580, LOC107791305, LOC107786564, LOC107826484, LOC107808791, LOC107784080, LOC107761092, LOC107791249, LOC107791555, trnI, LOC107830685, LOC107798550, LOC107795926,
LOC107788124, LOC107769744, LOC107794673, LOC107808350, LOC107776848, LOC107792432, LOC107780949, LOC107822664, LOC107815190, LOC107826897, LOC107791545, LOC107827066, LOC107811621, LOC107765428, LOC107784066, LOC107786048, LOC107824399, LOC107809121, LOC107796746, LOC107822590, LOC107793564, LOC107782659, LOC107782741, LOC107822162, LOC107772086,
LOC107824768, LOC107803751, LOC107797942, LOC107822001, LOC107788561, LOC107799339, LOC107774014, LOC107785615, LOC107760152, LOC107788950, LOC107800743, LOC107762203, LOC107802022, LOC107818267, LOC107812377, LOC107760174, LOC107768264, LOC107826682, LOC107801235, LOC107776436, LOC107827816, LOC107832554, LOC107766794, LOC107775382, LOC107798537,
LOC107804699, LOC107798725, LOC107832402, LOC107823956, LOC107762965, LOC107804146, NitaCp076, LOC107798586, LOC107766749, LOC107789042, LOC107795701, LOC107777434, LOC107797318, LOC107771609, LOC107784372, LOC107802586, LOC107781875, LOC107789567, LOC107794665, LOC107759290, LOC107762864, LOC107814947, LOC107815926, LOC107763840, LOC107816017,
LOC107828116, LOC107791695, LOC107767603, LOC107824598, LOC107781910, LOC107799180, LOC107797200, LOC107784164, LOC107803936, LOC107789091, LOC107771481, LOC107829054, LOC107776314, LOC107775157, LOC107828412, LOC107820619, LOC107787724, LOC107776144, orf107, LOC107781438, LOC107800381, LOC107778335, LOC107796654, LOC107769488, LOC107775589,
LOC107825993, LOC107762144, LOC107829460, LOC107795950, LOC107777958, LOC107802445, LOC107792031, LOC107792410, LOC107775926, LOC107785698, LOC107827711, LOC107816097, LOC107812667, LOC107760442, LOC107771773, LOC107770621, LOC107798910, LOC107762955, orf120, LOC107786480, TRNAR-CCU, LOC107831927, LOC107783840, LOC107808841, LOC107801581,
LOC107770776, LOC107815833, LOC107782274, LOC107830533, LOC107823245, LOC107774029, LOC107762854, LOC107808231, LOC107800619, LOC107795857, LOC107818807, LOC107770981, LOC107764943, LOC107770817, LOC107762036, LOC107763570, LOC107813184, LOC107809998, LOC107806590, cox3, LOC107824893, LOC107781442, LOC107778959, LOC107792950, LOC107800640,
LOC107762124, LOC107785533, LOC107820419, LOC107786073, LOC107787482, LOC107808040, LOC107809937, LOC107788205, LOC107770760, LOC107804710, LOC107805096, LOC107779311, LOC107818571, LOC107805678, LOC107831088, LOC107800684, LOC107769922, LOC107794124, LOC107792215, LOC107774596, LOC107784254, LOC107830175, LOC107807893, LOC107802723, LOC107811872,
LOC107806959, LOC107803284, LOC107800741, LOC107774276, LOC107793568, LOC107815394, LOC107799666, LOC107785462, LOC107772196, LOC107763410, LOC107771241, LOC107784640, LOC107771357, LOC107794894, LOC107777755, LOC107832001, LOC107832482, LOC107789889, LOC107817703, LOC107770082, LOC107797692, LOC107779902, LOC107812686, LOC107801816, LOC107798381,
LOC107806072, LOC107812306, LOC107825509, LOC107823259, TRNAG-GCC, LOC107814862, LOC107764898, LOC107805487, LOC107827078, LOC107791312, LOC107765971, LOC107818546, LOC107780541, orf103e, LOC107831603, LOC107830538, LOC107824398, LOC107770261, LOC107795779, LOC107818049, LOC107820193, LOC107773643, LOC107806344, LOC107765928, LOC107811130,
LOC107770755, LOC107775870, LOC107829996, LOC107830195, LOC107780393, LOC107788592, LOC107818063, LOC107763424, LOC107815812, LOC107805110, LOC107774489, LOC107830024, LOC107779629, LOC107832462, LOC107768506, LOC107766920, LOC107791248, LOC107760025, LOC107808017, LOC107816679, LOC107780797, LOC107831668, LOC107789887, LOC107784490, LOC107803860,
LOC107795880, LOC107813689, LOC107780106, LOC107796837, LOC107806460, LOC107772481, LOC107781099, LOC107826840, LOC107810092, LOC107765229, LOC107776023, LOC107783165, LOC107760874, LOC107775426, LOC107784373, LOC107816442, LOC107821515, LOC107782693, LOC107796015, LOC107811903, LOC107777327, LOC107826994, LOC107804041, LOC107774020, LOC107793818,
LOC107807899, LOC107831153, LOC107819855, LOC107812382, TRNAD-GUC, LOC107808498, LOC107767159, LOC107807352, LOC107823164, LOC107816122, LOC107784093, LOC107830643, LOC107800704, LOC107776587, LOC107830086, LOC107793546, LOC107811801, LOC107777809, LOC107790079, LOC107776242, LOC107805571, LOC107777552, LOC107761833, LOC107826719, LOC107799737,
LOC107794618, LOC107830705, LOC107778305, LOC107810005, LOC107820988, LOC107779945, LOC107772113, LOC107799031, LOC107800738, LOC107822836, LOC107818106, LOC107796193, LOC107781823, LOC107792536, LOC107777341, LOC107815916, LOC107829234, LOC107759177, LOC107794117, LOC107801218, LOC107762079, LOC107806758, LOC107794066, LOC107772903, LOC107764428,
LOC107772391, LOC107792193, LOC107811410, LOC107791363, LOC107812458, LOC107798357, LOC107805635, LOC107824384, LOC107787397, LOC107764747, LOC107797080, LOC107762387, LOC107760734, LOC107819465, LOC107804216, LOC107832143, LOC107808234, LOC107779027, LOC107804755, LOC107776149, LOC107807616, LOC107772609, LOC107818113, LOC107760553, LOC107806201,
LOC107766026, LOC107802566, LOC107777002, LOC107811199, LOC107812168, LOC107792545, LOC107806420, LOC107787902, LOC107812095, LOC107817711, LOC107805796, LOC107831047, LOC107829069, LOC107784260, LOC107778955, LOC107819016, LOC107773157, LOC107815456, LOC107826551, LOC107799964, LOC107782166, LOC107804975, LOC107826567, LOC107827511, LOC107794760,
LOC107777938, LOC107780434, LOC107793306, LOC107774150, LOC107772165, LOC107766045, LOC107796731, LOC107791091, LOC107794990, LOC107829361, LOC107794977, LOC107772033, LOC107815961, LOC107805102, LOC107823616, LOC107824405, LOC107773909, LOC107765593, LOC107825561, LOC107767561, LOC107822498, LOC107789623, LOC107791864, TRNAL-CAA, LOC107813970,
LOC107825460, LOC107814657, LOC107822811, LOC107824549, LOC107768807, LOC107824754, LOC107786372, LOC107761628, LOC107808393, LOC107783812, LOC107786208, LOC107816301, LOC107774979, LOC107769746, LOC107793349, LOC107792574, LOC107771121, LOC107769658, LOC107772399, LOC107778301, LOC107829089, LOC107830157, LOC107810392, LOC107763329, LOC107782370,
LOC107818475, LOC107803939, LOC107794798, LOC107818078, LOC107809988, LOC107824883, LOC107828505, LOC107828080, LOC107832259, LOC107808332, LOC107821172, LOC107765056, LOC107809111, LOC107794413, LOC107814140, LOC107787581, LOC107829554, LOC107813518, LOC107787762, LOC107784188, LOC107810149, LOC107821081, LOC107790518, LOC107799694, LOC107759884,
LOC107778868, LOC107805049, LOC107777113, LOC107795179, LOC107778066, LOC107830332, LOC107826493, LOC107783667, LOC107804717, LOC107764231, LOC107770361, LOC107804034, LOC107816512, LOC107787239, LOC107813902, LOC107795020, LOC107768977, LOC107828915, LOC107794948, LOC107826368, LOC107826044, LOC107820908, LOC107768813, LOC107826476, LOC107769860,
LOC107759190, LOC107771927, LOC107803638, LOC107827786, LOC107760639, LOC107828303, LOC107788585, LOC107819965, orf315, LOC107776807, LOC107806647, LOC107761324, LOC107815746, LOC107770797, LOC107812416, LOC107812208, LOC107814877, LOC107829008, LOC107779601, LOC107775465, LOC107761733, LOC107822772, LOC107791900, LOC107822834, LOC107806598,
LOC107795929, LOC107786187, LOC107806113, LOC107767501, LOC107792350, LOC107828225, LOC107829545, LOC107829776, LOC107815181, LOC107768269, LOC107804833, LOC107810166, LOC107820540, LOC107796264, LOC107816583, LOC107779494, LOC107813615, LOC107774581, LOC107827055, LOC107829538, LOC107830052, LOC107769376, LOC107794044, LOC107808052, LOC107812375,
LOC107791693, LOC107797810, LOC107827416, LOC107794465, LOC107760475, LOC107780606, LOC107793189, LOC107816932, LOC107822263, LOC107794539, LOC107777806, LOC107781345, LOC107780457, LOC107785502, LOC107760867, LOC107768750, LOC107820773, LOC107791558, LOC107805805, LOC107779845, LOC107832052, LOC107805793, LOC107793064, LOC107807594, LOC107774966,
LOC107770947, LOC107780631, LOC107785042, LOC107768132, LOC107785730, LOC107820721, LOC107830242, LOC107785125, LOC107770923, LOC107815797, LOC107786193, LOC107816422, LOC107781618, LOC107824867, LOC107784954, LOC107794168, LOC107777800, LOC107817820, LOC107780978, LOC107786700, LOC107771612, LOC107768179, LOC107770455, LOC107790618, LOC107759913,
LOC107793413, LOC107794636, LOC107820046, LOC107823775, LOC107793759, LOC107776461, LOC107829208, LOC107798470, LOC107776430, LOC107817760, LOC107790869, LOC107787980, LOC107803423, LOC107782181, LOC107799593, LOC107764450, LOC107808789, LOC107791493, LOC107820310, LOC107766265, LOC107830438, LOC107795748, LOC107761844, LOC107782087, LOC107820021,
LOC107762877, LOC107780869, LOC107791392, LOC107811427, LOC107777500, LOC107775754, LOC107829514, LOC107780121, LOC107787720, LOC107810872, LOC107830915, LOC107781613, LOC107806092, LOC107781367, LOC107816236, LOC107766394, LOC107782841, LOC107795304, LOC107807969, LOC107819181, LOC107816300, LOC107829376, LOC107832069, LOC107810228, LOC107760912,
LOC107763961, LOC107829813, LOC107813234, LOC107790213, LOC107765506, LOC107769354, LOC107774624, LOC107808558, LOC107759380, LOC107822587, LOC107832805, LOC107826862, LOC107823865, LOC107763997, LOC107805151, LOC107809295, LOC107771232, LOC107781335, LOC107823839, LOC107827224, LOC107814813, LOC107800872, LOC107767028, LOC107784253, LOC107775153,
LOC107789775, LOC107822191, LOC107801455, LOC107761123, LOC107764931, LOC107784476, LOC107779235, LOC107791791, LOC107812144, LOC107820549, LOC107771605, LOC107828535, LOC107827121, LOC107769735, LOC107785342, LOC107804547, LOC107785269, LOC107811726, LOC107819106, LOC107787938, LOC107770979, LOC107783677, LOC107788855, LOC107788083, LOC107785027,
LOC107775686, LOC107759361, LOC107804613, LOC107769486, LOC107787533, LOC107817096, LOC107793639, LOC107763580, LOC107780619, LOC107829164, LOC107797074, LOC107821312, LOC107828753, LOC107819795, LOC107814491, LOC107827962, LOC107774705, LOC107767183, LOC107776130, LOC107788944, LOC107759766, LOC107798977, LOC107773623, LOC107806073, LOC107774146,
LOC107768646, LOC107792506, LOC107811160, LOC107785657, LOC107821359, LOC107812695, LOC107826390, LOC107796653, LOC107819402, LOC107820835, LOC107769353, LOC107798808, LOC107803463, LOC107813406, LOC107831055, LOC107802588, LOC107825110, LOC107804513, LOC107780722, LOC107771834, LOC107830576, TRNAA-UGC, LOC107832182, LOC107826541, LOC107773335,
LOC107821845, LOC107773039, LOC107801672, LOC107815839, LOC107773829, LOC107803251, LOC107787954, LOC107798173, NitaCr105, LOC107770071, LOC107811512, LOC107764701, LOC107829965, LOC107795827, LOC107793305, LOC107806297, LOC107831091, LOC107782768, LOC107766286, LOC107802525, LOC107769102, LOC107791776, LOC107799924, LOC107795124, LOC107779384,
LOC107812797, LOC107786505, LOC107804869, LOC107762574, LOC107790145, LOC107808267, LOC107767525, LOC107765074, LOC107819942, LOC107793210, LOC107776800, LOC107788948, LOC107777312, LOC107758909, LOC107802329, LOC107765897, LOC107780772, LOC107792968, LOC107804549, LOC107784724, LOC107823065, LOC107759317, LOC107814800, LOC107804353, LOC107815278,
LOC107777731, LOC107830432, LOC107776264, LOC107793084, LOC107792277, LOC107794520, LOC107768013, LOC107810892, LOC107831521, LOC107783776, LOC107799146, LOC107788069, LOC107816420, LOC107765830, LOC107779688, LOC107812519, LOC107801356, LOC107761599, LOC107823350, LOC107774556, LOC107766128, LOC107781166, LOC107774857, LOC107811165, LOC107766807,
LOC107796114, LOC107821328, LOC107764344, LOC107771876, LOC107789381, LOC107807915, LOC107823091, LOC107806612, LOC107823442, LOC107825298, LOC107763405, LOC107761366, LOC107774108, LOC107799887, LOC107801098, LOC107807266, LOC107780424, LOC107796604, LOC107825649, LOC107763312, LOC107815369, LOC107799554, LOC107791718, LOC107768386, orf151,
LOC107823498, LOC107766166, LOC107800985, LOC107822028, LOC107786805, LOC107812040, LOC107764646, LOC107814205, LOC107762685, LOC107805683, LOC107832755, LOC107761712, LOC107763964, LOC107806886, LOC107761577, LOC107830834, LOC107763406, LOC107761990, LOC107815685, LOC107791155, LOC107791094, LOC107810182, LOC107763841, LOC107767645, LOC107816866,
LOC107803531, LOC107809571, LOC107795817, LOC107779749, LOC107760200, LOC107811822, LOC107826517, LOC107815755, LOC107785180, LOC107763592, LOC107763465, LOC107805103, LOC107807944, LOC107823587, LOC107773913, LOC107763791, LOC107824009, LOC107829129, LOC107818442, LOC107792455, LOC107786452, LOC107813782, LOC107816559, LOC107832135, LOC107760078,
LOC107771205, TRNAT-UGU, LOC107813908, LOC107814760, LOC107798975, LOC107766413, LOC107824910, LOC107828891, LOC107768561, LOC107817660, LOC107800153, LOC107790480, LOC107783027, LOC107779746, LOC107831585, LOC107810395, LOC107789983, LOC107802854, LOC107794536, LOC107814269, LOC107793385, TRNAV-CAC, orf118, LOC107821450, LOC107798118,
LOC107766096, LOC107798408, LOC107782013, LOC107774938, LOC107768726, LOC107827769, LOC107775988, LOC107800870, LOC107828170, LOC107822929, LOC107825032, LOC107762740, LOC107783872, LOC107763459, LOC107804147, LOC107794596, LOC107771106, orf121b, LOC107820288, LOC107766107, LOC107815984, LOC107800988, LOC107760012, LOC107798162, LOC107812450,
LOC107806828, LOC107785916, LOC107828417, LOC107760405, LOC107803654, LOC107780854, LOC107822984, LOC107807135, LOC107775768, LOC107811369, LOC107805266, LOC107777759, LOC107789596, LOC107794022, LOC107765212, LOC107775896, LOC107776256, LOC107759952, LOC107805340, LOC107802741, LOC107773952, LOC107792346, LOC107821534, LOC107790463, TRNAP-AGG,
LOC107813217, LOC107830228, LOC107807758, LOC107816634, LOC107767885, LOC107830455, LOC107829857, LOC107762226, LOC107801045, LOC107759840, LOC107766165, LOC107787386, LOC107810608, LOC107776236, LOC107829590, LOC107820090, LOC107776175, LOC107766939, LOC107785750, LOC107774054, LOC107809404, LOC107812238, LOC107829210, LOC107804084, LOC107806099,
LOC107776205, LOC107799397, LOC107759145, orf120b, LOC107817925, LOC107810265, LOC107767938, LOC107810655, LOC107773583, LOC107787432, LOC107829307, LOC107795081, LOC107827624, LOC107799408, LOC107811537, LOC107814967, LOC107807770, LOC107791442, LOC107822444, LOC107766578, LOC107759550, LOC107772468, LOC107759180, LOC107803297, LOC107786355
